Molybdopterin biosynthesis in Pleurocapsa PCC 7327

Genome GCF_000317025.1 (Cyanobacteriota); 10 of 12 orthologous groups present.

- ModA, ABC-type molybdate transport system, periplasmic component (COG0725): PLE7327_RS01135 (WP_254658066.1, 261 aa)
- ModB, ABC-type molybdate transport system, permease component (COG4149): PLE7327_RS23860 (WP_041391767.1, 237 aa)
- MoaA, GTP 3',8-cyclase MoaA (COG2896; EC 4.1.99.22): PLE7327_RS08030 (WP_015143353.1, 329 aa)
  GTP + AH2 + S-adenosyl-L-methionine = (8S)-3',8-cyclo-7,8-dihydroguanosine 5'-triphosphate + 5'-deoxyadenosine + L-methionine + A + H(+)
- MoaC, Molybdenum cofactor biosynthesis enzyme MoaC (COG0315; EC 4.6.1.17): PLE7327_RS11320 (WP_015143968.1, 167 aa)
  (8S)-3',8-cyclo-7,8-dihydroguanosine 5'-triphosphate = cyclic pyranopterin phosphate + diphosphate
- MoaE, Molybdopterin synthase catalytic subunit MoaE (COG0314; EC 2.8.1.12): PLE7327_RS10670 (WP_015143840.1, 162 aa)
  2 [molybdopterin-synthase sulfur-carrier protein]-C-terminal-Gly-aminoethanethioate + cyclic pyranopterin phosphate + H2O = molybdopterin + 2 [molybdopterin-synthase sulfur-carrier protein]-C-terminal Gly-Gly + 2 H(+)
- MoaD, Molybdopterin synthase sulfur carrier subunit MoaD (COG1977; EC 2.8.1.12): PLE7327_RS05445 (WP_254658094.1, 82 aa), PLE7327_RS15765 (WP_015144798.1, 91 aa)
  2 [molybdopterin-synthase sulfur-carrier protein]-C-terminal-Gly-aminoethanethioate + cyclic pyranopterin phosphate + H2O = molybdopterin + 2 [molybdopterin-synthase sulfur-carrier protein]-C-terminal Gly-Gly + 2 H(+)
- MobA, Molybdopterin-guanine dinucleotide biosynthesis protein A (COG0746; EC 2.7.7.77): PLE7327_RS20470 (WP_015145674.1, 198 aa)
  Mo-molybdopterin + GTP + H(+) = Mo-molybdopterin guanine dinucleotide + diphosphate
- ThiF, Molybdopterin biosynthesis adenylyltransferase (COG0476; EC 2.7.7.80): PLE7327_RS02660 (WP_015142321.1, 392 aa), PLE7327_RS17045 (WP_015145041.1, 271 aa)
  [molybdopterin-synthase sulfur-carrier protein]-C-terminal Gly-Gly + ATP + H(+) = [molybdopterin-synthase sulfur-carrier protein]-C-terminal Gly-Gly-AMP + diphosphate
- MoeA, Molybdopterin Mo-transferase (COG0303; EC 2.10.1.1): PLE7327_RS09520 (WP_015143633.1, 415 aa)
  adenylyl-molybdopterin + molybdate = Mo-molybdopterin + AMP + H(+)
- MoaB, Molybdopterin adenylyltransferase MoaB/MogA (COG0521; EC 2.7.7.75): PLE7327_RS02930 (WP_015142369.1, 167 aa)
  molybdopterin + ATP + H(+) = adenylyl-molybdopterin + diphosphate
Not found in this genome: ModC (COG4148), MobB (COG1763)
